Pathway: Nucleotide excision repair - Dictyostelium discoideum (cellular slime mold)
KEGG pathway ddi03420
Organism: Dictyostelium discoideum (cellular slime mold) (Eukaryotes > Protists > Amoebozoa > Dictyostelia)
The steps and any description are KEGG's general ones. This genome's genes are matched to them by orthology.
Class: Genetic Information Processing > Replication and repair

Nucleotide excision repair (NER) is a mechanism to recognize and repair bulky DNA damage caused by compounds, environmental carcinogens, and exposure to UV-light. In humans hereditary defects in the NER pathway are linked to at least three diseases: xeroderma pigmentosum (XP), Cockayne syndrome (CS), and trichothiodystrophy (TTD). The repair of damaged DNA involves at least 30 polypeptides within two different sub-pathways of NER known as transcription-coupled repair (TCR-NER) and global genome repair (GGR-NER). TCR refers to the expedited repair of lesions located in the actively transcribed strand of genes by RNA polymerase II (RNAP II). In GGR-NER the first step of damage recognition involves XPC-hHR23B complex together with XPE complex (in prokaryotes, uvrAB complex). The following steps of GGR-NER and TCR-NER are similar.

Genes:
* polA (DDB_G0267464): 3'-5' exonuclease domain-containing protein [K02335; EC 2.7.7.7]
* rbx1 (DDB_G0287629): hypothetical protein [K03868; EC 2.3.2.32]
* culD (DDB_G0292794): hypothetical protein [K10609]
* repE (DDB_G0286013): UV-damaged DNA binding protein1 [K10610]
* rad4 (DDB_G0292296): DNA repair protein Rad4 family protein [K10838]
* rcbA (DDB_G0286357): repC-binding protein [K10839]
* ercc8 (DDB_G0276481): DNA excision repair protein 8 [K10570]
* ercc6 (DDB_G0281441): CHR group protein [K10841]
* rpb1 (DDB_G0279193): RNA polymerase II core subunit [K03006; EC 2.7.7.6]
* rpb2 (DDB_G0288257): RNA polymerase II core subunit [K03010; EC 2.7.7.6]
* rpb3 (DDB_G0292244): RNA polymerase II core subunit [K03011]
* rpb4 (DDB_G0282739): DNA-directed RNA polymerase II subunit 4 [K03012]
* rpb5 (DDB_G0291636): RNA polymerase I core subunit [K03013]
* rpb6 (DDB_G0291037): RNA polymerase I core subunit [K03014]
* rpb7 (DDB_G0284891): DNA-directed RNA polymerase II subunit 7 [K03015]
* rpb8 (DDB_G0278039): RNA polymerase I core subunit [K03016]
* rpb9 (DDB_G0268306): RNA polymerase II core subunit [K03017]
* rpb10 (DDB_G0272036): RNA polymerase I core subunit [K03007]
* rpb12 (DDB_G0283365): RNA polymerase I core subunit [K03009]
* rpb11 (DDB_G0277677): RNA polymerase II core subunit [K03008]
* cdk7 (DDB_G0285417): CDK family protein kinase [K02202; EC 2.7.11.22, 2.7.11.23]
* mnat1 (DDB_G0289079): CDK-activating kinase assembly factor MAT1 [K10842]
* cycH (DDB_G0268668): hypothetical protein [K06634]
* repB (DDB_G0278729): transcription factor IIH subunit [K10843; EC 5.6.2.4]
* repD (DDB_G0267414): transcription factor IIH component [K10844; EC 5.6.2.3]
* gtf2h5 (DDB_G0269906): transcription initiation factor IIH5 [K10845]
* gtf2h1 (DDB_G0268014): general transcription factor IIH component [K03141]
* gtf2h2 (DDB_G0272362): TFIIH subunit [K03142]
* gtf2h3 (DDB_G0275517): general transcription factor IIH, polypeptide 3 [K03143]
* gtf2h4 (DDB_G0293228): TFIIH subunit [K03144]
* rfa1 (DDB_G0289513): OB fold-containing protein, nucleic acid binding [K07466]
* ercc4 (DDB_G0284419): DNA excision repair protein 4 [K10848; EC 3.1.-.-]
* ercc1 (DDB_G0267682): DNA excision repair protein 1 [K10849]
* polD1 (DDB_G0285381): DNA polymerase delta catalytic subunit [K02327; EC 2.7.7.7]
* polD2 (DDB_G0281641): DNA polymerase delta subunit 2 [K02328]
* DDB_G0294609: hypothetical protein [K03504]
* DDB_G0283189: hypothetical protein [K02324; EC 2.7.7.7]
* DDB_G0278367: hypothetical protein [K02325; EC 2.7.7.7]
* ybl1 (DDB_G0272222): DNA polymerase epsilon p17 subunit 3 [K02326; EC 2.7.7.7]
* DDB_G0272740: hypothetical protein [K03506; EC 2.7.7.7]
* pcna (DDB_G0287607): proliferating cell nuclear antigen [K04802]
* rfc1 (DDB_G0285961): replication factor [K10754]
